# Coenzyme metabolism > phylloquinone biosynthesis > salvage phytyl-diphosphate biosynthesis

Organism: Zea mays
Source: MapMan bin assignment (MapMan store resource 537)

Coenzyme metabolism > phylloquinone biosynthesis > salvage phytyl-diphosphate biosynthesis > phytyl-phosphate kinase (VTE6) (1):
- LOC100283913 (putative conserved membrane protein)

Identifier: 7.14.1
Parent bin: Coenzyme metabolism > phylloquinone biosynthesis
Child terms with annotated genes: Coenzyme metabolism > phylloquinone biosynthesis > salvage phytyl-diphosphate biosynthesis > phytyl-phosphate kinase (VTE6) (1)
